293424.8 (emmamglass/bacterialvaginosis_interactions): Glycolysis / Gluconeogenesis
Organism: uncultured Gardnerella sp.
15 reactions and 20 genes.
The model file names no subsystems; reactions are grouped by the subsystem or pathway that their identifiers have in BiGG, VMH, KEGG or MetaCyc, so a group may be only a fragment of its pathway.
The model names genes by KEGG entries, such as bcho:BcFMB_06125. These are probably homologs, not this organism's own genes.

- 3-Phosphoglycerate <=> 2-Phospho-D-glycerate in the cytosol. 2-Phospho-D-glycerate 2,3-phosphomutase (EC 5.4.2.1, 5.4.2.11, 5.4.2.12), encoded by bcho:BcFMB_06125 or mib:UY43_C0001G0586 or rce:RC1_3965 or gvg:HMPREF0421_20538.
- 2-Phospho-D-glycerate <=> Phosphoenolpyruvate + H2O in the cytosol. 14-3-2-protein (EC 4.2.1.11), encoded by gva:HMPREF0424_0662.
- ADP + Phosphoenolpyruvate + H+ <=> ATP + Pyruvate in the cytosol. ATP:pyruvate 2-O-phosphotransferase (EC 2.7.1.40), encoded by gva:HMPREF0424_0607.
- Pyruvate + TPP + H+ => CO2 + 2-Hydroxyethyl-ThPP in the cytosol. pyruvate dehydrogenase E1 component alpha subunit (EC 1.2.4.1, 2.2.1.6, 4.1.1.1), encoded by gvg:HMPREF0421_20896.
- Glucose-1-phosphate <=> D-glucose-6-phosphate in the cytosol. Phosphoglucomutase (EC 5.4.2.2, 5.4.2.5), encoded by gvg:HMPREF0421_20388 or scou:SCORR_v1c07590.
- D-glucose-6-phosphate <=> beta-D-Glucose 6-phosphate in the cytosol. Glucose-6-Phosphate Isomerase (EC 5.1.3.15, 5.3.1.9), encoded by gvg:HMPREF0421_21223 or gva:HMPREF0424_0343.
- beta-D-Glucose 6-phosphate <=> D-fructose-6-phosphate in the cytosol. Glucose-6-Phosphate Isomerase (EC 5.3.1.9), encoded by gvg:HMPREF0421_21223 or gva:HMPREF0424_0343.
- ATP + beta-D-Glucose <=> ADP + H+ + beta-D-Glucose 6-phosphate in the cytosol. Glucokinase (EC 2.7.1.1, 2.7.1.2), encoded by hsc:HVS_06330 or bpsc:BBPC_1689.
- ATP + 3-Phosphoglycerate <=> ADP + 1,3-Bisphospho-D-glycerate in the cytosol. 3-PGK (EC 2.7.2.3), encoded by dsd:GD606_04755 or gva:HMPREF0424_0908.
- NAD + Phosphate + Glyceraldehyde3-phosphate <=> 1,3-Bisphospho-D-glycerate + NADH + H+ in the cytosol. 3-phosphoglyceraldehyde dehydrogenase (EC 1.2.1.12, 1.2.1.59), encoded by gvg:HMPREF0421_21168.
- ATP + ALPHA-D-GLUCOSE <=> ADP + H+ + 6-O-phosphonato-alpha-D-glucopyranose in the cytosol. ATP:alpha-D-glucose 6-phosphotransferase (EC 2.7.1.1, 2.7.1.2), encoded by hsc:HVS_06330 or bpsc:BBPC_1689.
- 6-O-phosphonato-alpha-D-glucopyranose <=> 6-O-phosphonato-beta-D-fructofuranose in the cytosol. RXN-6182 (EC 5.3.1.9), encoded by gvg:HMPREF0421_21223 or gva:HMPREF0424_0343.
- 1,6-di-O-phosphonato-beta-D-fructofuranose <=> Glycerone-phosphate + Glyceraldehyde3-phosphate in the cytosol. 1,6-Diphosphofructose aldolase (EC 4.1.2.13), encoded by gva:HMPREF0424_0114.
- Glyceraldehyde3-phosphate <=> Glycerone-phosphate in the cytosol. Triosephosphate Isomerase (EC 5.3.1.1), encoded by gva:HMPREF0424_0907 or tgy:X802_05030.
- Ethanol + NAD <=> NADH + H+ + Acetaldehyde in the cytosol. ALCOHOL-DEHYDROG-RXN (EC 1.1.1.1, 1.1.1.71), encoded by gvh:HMPREF9231_0240.